# Cellular respiration > oxidative phosphorylation > cytochrome c

Organism: Lonicera japonica
Source: MapMan bin assignment (PLAZA 5.0)

Cellular respiration > oxidative phosphorylation > cytochrome c > CCM cytochrome c maturation system (system I) (12):
- Lj1A355T5
- Lj1P486T6
- Lj2C1224T22
- Lj2P1227T101
- Lj2P1232T100
- Lj2P1233T109
- Lj2P1235T102
- Lj3P268T21
- Lj5A57G74
- Lj5P380T4
- Lj7P455T22
- Lj9C509G5

Identifier: 2.4.4
Parent bin: Cellular respiration > oxidative phosphorylation
Child terms with annotated genes: Cellular respiration > oxidative phosphorylation > cytochrome c > CCM cytochrome c maturation system (system I) (12)
